Organism: Fusarium ambrosium. Proteins placed by automatic annotation (unreviewed entries).

Member: succinate-semialdehyde dehydrogenase (NAD(+)) (EC 1.2.1.24); succinate-semialdehyde dehydrogenase [NAD(P)(+)] (EC 1.2.1.16); succinate-semialdehyde dehydrogenase (NADP(+)) (EC 1.2.1.79). Genes: CDV31_015341 (A0A428SQE9), CDV31_013265 (A0A428T4D4), CDV31_009482 (A0A428TUJ6)
  succinate semialdehyde + NAD(+) + H2O = succinate + NADH + 2 H(+) [RHEA:13217]
  succinate semialdehyde + NADP(+) + H2O = succinate + NADPH + 2 H(+) [RHEA:13213]

Pathway: 4-aminobutanoate degradation (amino-acid degradation) in Fusarium ambrosium.
